Organism: Microbacterium laevaniformans. Proteins placed by automatic annotation (unreviewed entries).

Sub-pathway: NH(3) and pyruvate from L-alanine
Step 1 of 1: alanine dehydrogenase (EC 1.4.1.1). Genes: ald (Mlaev_02813, A0A150H6E3)
  L-alanine + NAD(+) + H2O = pyruvate + NH4(+) + NADH + H(+) [RHEA:18405]

Pathway: L-alanine degradation via dehydrogenase pathway (amino-acid degradation) in Microbacterium laevaniformans.
